A KEGG organism pathway
Organism: Candidatus Nitrososphaera gargensis (Prokaryotes > Archaea > Nitrososphaerota > Nitrososphaera)
Projected from a reference pathway through KEGG orthologs, so not all of it need apply to this organism.

## Reaction sequence 1 (genes listed for only part of it)
Step 1: Acetyl-CoA <=> Acetoacetyl-CoA. 2 Acetyl-CoA <=> CoA + Acetoacetyl-CoA (R00238, EC 2.3.1.9). Catalysed by acetyl-CoA C-acetyltransferase: Ngar_c00180, Ngar_c17490.
Step 2: Acetoacetyl-CoA + Acetyl-CoA => (S)-3-Hydroxy-3-methylglutaryl-CoA. (S)-3-Hydroxy-3-methylglutaryl-CoA + CoA <=> Acetyl-CoA + H2O + Acetoacetyl-CoA (R01978, EC 2.3.3.10). Catalysed by hydroxymethylglutaryl-CoA synthase: hcs (Ngar_c24080).
Step 3: (S)-3-Hydroxy-3-methylglutaryl-CoA <=> (R)-Mevalonate. (R)-Mevalonate + CoA + 2 NAD+ <=> (S)-3-Hydroxy-3-methylglutaryl-CoA + 2 NADH + 2 H+ (R02081, EC 1.1.1.88). Catalysed by hydroxymethylglutaryl-CoA reductase: mvaA (Ngar_c30640).
Step 4: (R)-Mevalonate => (R)-5-Phosphomevalonate. ATP + (R)-Mevalonate <=> ADP + (R)-5-Phosphomevalonate (R02245, EC 2.7.1.36). Catalysed by mevalonate kinase: mvk (Ngar_c11110).
Step 5: (R)-5-Phosphomevalonate => trans-Anhydromevalonate 5-phosphate. (R)-5-Phosphomevalonate <=> trans-Anhydromevalonate 5-phosphate + H2O (R12894, EC 4.2.1.182). Catalysed by phosphomecalonate degydratase small subunit: Ngar_c08150; phosphomecalonate degydratase large subunit: Ngar_c08140.
Step 6: trans-Anhydromevalonate 5-phosphate => Isopentenyl phosphate. trans-Anhydromevalonate 5-phosphate <=> Isopentenyl phosphate + CO2 (R12895, EC 4.1.1.126). Catalysed by flavin prenyltransferase: Ngar_c34480; anhydromevalonate phosphate decarboxylase: Ngar_c07630.
Step 7: From the product of step 3: (R)-Mevalonate => (R)-Mevalonate 3-phosphate. Reaction R10779. No gene is listed for this step.
Step 8: (R)-Mevalonate 3-phosphate => (R)-Mevalonate 3,5-bisphosphate. Reaction R10780. No gene is listed for this step.
Step 9: (R)-Mevalonate 3,5-bisphosphate => Isopentenyl phosphate. Reaction R10781. No gene is listed for this step.
Step 10: Isopentenyl phosphate => Isopentenyl diphosphate. ATP + Isopentenyl phosphate <=> ADP + Isopentenyl diphosphate (R10093, EC 2.7.4.26). Catalysed by isopentenyl phosphate kinase: Ngar_c21610.
Step 11: Isopentenyl diphosphate <=> Dimethylallyl diphosphate (R01123, EC 5.3.3.2). Catalysed by isopentenyl-diphosphate Delta-isomerase: fni (Ngar_c21600).

## Reaction sequence 2
Step 1: Dimethylallyl diphosphate + Isopentenyl diphosphate => Geranyl diphosphate. Dimethylallyl diphosphate + Isopentenyl diphosphate <=> Diphosphate + Geranyl diphosphate (R01658, EC 2.5.1.1). Catalysed by geranylgeranyl diphosphate synthase, type I: gds2 (Ngar_c21590).
Step 2: Geranyl diphosphate + Isopentenyl diphosphate => trans,trans-Farnesyl diphosphate. Geranyl diphosphate + Isopentenyl diphosphate <=> Diphosphate + trans,trans-Farnesyl diphosphate (R02003, EC 2.5.1.10). Catalysed by geranylgeranyl diphosphate synthase, type I: gds2.
Step 3: trans,trans-Farnesyl diphosphate + Isopentenyl diphosphate => Geranylgeranyl diphosphate. trans,trans-Farnesyl diphosphate + Isopentenyl diphosphate <=> Diphosphate + Geranylgeranyl diphosphate (R02061, EC 2.5.1.29). Catalysed by geranylgeranyl diphosphate synthase, type I: gds2.

## Further reactions
  trans,trans-Farnesyl diphosphate => all-trans-Octaprenyl diphosphate. trans,trans-Farnesyl diphosphate + 5 Isopentenyl diphosphate <=> all-trans-Octaprenyl diphosphate + 5 Diphosphate (R09248, EC 2.5.1.90). Catalysed by octaprenyl-diphosphate synthase: gds1 (Ngar_c11620).
  Geranylgeranyl diphosphate => tritrans,heptacis-Undecaprenyl diphosphate. Geranylgeranyl diphosphate + 7 Isopentenyl diphosphate <=> 7 Diphosphate + tritrans,heptacis-Undecaprenyl diphosphate (R09730, EC 2.5.1.89). Catalysed by tritrans,polycis-undecaprenyl-diphosphate synthase [geranylgeranyl-diphosphate specific]: uppS (Ngar_c35510).

This pathway is Terpenoid backbone biosynthesis - Candidatus Nitrososphaera gargensis.
KEGG pathway nga00900
Class: Metabolism > Metabolism of terpenoids and polyketides

## Modules complete in this genome
  C10-C20 isoprenoid biosynthesis, bacteria (M00364)
  C10-C20 isoprenoid biosynthesis, archaea (M00365)
  C5 isoprenoid biosynthesis, mevalonate pathway, archaea (M00849)
